MapMan bin: Cell cycle organisation > mitosis and meiosis > meiotic recombination > DNA strand exchange > HOP2-MND1 presynaptic filament stabilization complex > component MND1
Species: Acer truncatum
Database: MapMan bin assignment (PLAZA 5.0)
Identifier: 13.3.5.4.5.1
Parent bin: Cell cycle organisation > mitosis and meiosis > meiotic recombination > DNA strand exchange > HOP2-MND1 presynaptic filament stabilization complex

Genes assigned to this bin (1):
- Atru.BG.7.p
